# Viral life cycle - HIV-1 - Rhipicephalus sanguineus (brown dog tick)
KEGG pathway rsan03250
Organism: Rhipicephalus sanguineus (brown dog tick) (Eukaryotes > Animals > other Arthropods > Chelicerates)
Projected from a reference pathway through KEGG orthologs, so not all of it need apply to this organism.
Class: Genetic Information Processing > Information processing in viruses

Interactions and regulation (reference wiring, genes placed by orthology)
  Hrs binds TSG101.
  119376615 [PPIA] binds Tnpo-SR.
  Tnpo-SR binds 119383521 [CPSF6_7].
  119383521 [CPSF6_7] binds Tnpo-SR.
  Tnpo-SR binds 119376615 [PPIA].
  Ran binds emb.
  Cdk9 phosphorylates Nelf-A group (Nelf-A, NELF-B, Nelf-E, 119405706 [COBRA1], 119378409 [TH1L], 119386919 [TH1L]) and spt4/Spt5.

Genes
  BicD (119371910): LOW QUALITY PROTEIN: protein bicaudal D-like [K18739]
  119398609: uncharacterized protein LOC119398609 [K18739]
  119385519: deoxynucleoside triphosphate triphosphohydrolase SAMHD1 [K22544; EC 3.1.5.-]
  119396518: deoxynucleoside triphosphate triphosphohydrolase SAMHD1 [K22544; EC 3.1.5.-]
  119388728: peptidyl-prolyl cis-trans isomerase NIMA-interacting 1 [K09578; EC 5.2.1.8]
  119390709: LOW QUALITY PROTEIN: putative peptidyl-prolyl cis-trans isomerase dodo [K09578; EC 5.2.1.8]
  119399361: peptidyl-prolyl cis-trans isomerase NIMA-interacting 1 [K09578; EC 5.2.1.8]
  Snr1 (119389875): SWI/SNF-related matrix-associated actin-dependent regulator of chromatin subfamily B member 1-A isoform X1 [K11648]
  119376615: uncharacterized protein LOC119376615 [K03767; EC 5.2.1.8]
  119383521: cleavage and polyadenylation specificity factor subunit 6 isoform X1 [K14398]
  Tnpo-SR (119402023): transportin-3 isoform X1 [K15436]
  119385877: LOW QUALITY PROTEIN: E3 SUMO-protein ligase RanBP2-like [K12172; EC 2.3.2.-]
  119406910: nuclear pore complex protein Nup153 isoform X1 [K14296]
  nej (119382568): histone lysine acetyltransferase CREBBP isoform X1 [K04498; EC 2.3.1.48]
  Gcn5 (119387989): histone acetyltransferase KAT2A [K06062; EC 2.3.1.48]
  Cdk9 (119391946): cyclin-dependent kinase 9 [K02211; EC 2.7.11.22, 2.7.11.23]
  CycT (119401402): cyclin-T2 [K15188]
  119387429: RNA polymerase II elongation factor ELL isoform X1 [K15183]
  ear (119388383): LOW QUALITY PROTEIN: protein ENL-like [K15187]
  Nelf-A (119381666): negative elongation factor A isoform X1 [K15179]
  NELF-B (119403557): negative elongation factor B [K15180]
  119405706: negative elongation factor B-like [K15180]
  119378409: negative elongation factor D [K15181]
  119386919: negative elongation factor D [K15181]
  Nelf-E (119406941): negative elongation factor E isoform X1 [K15182]
  spt4 (119389760): transcription elongation factor SPT4-A [K15171]
  Spt5 (119406023): transcription elongation factor SPT5 isoform X1 [K15172]
  emb (119402011): exportin-1 [K14290]
  Ran (119390113): GTP-binding nuclear protein Ran [K07936]
  119387287: furin-like protease 1, isoforms 1/1-X/2 [K01349; EC 3.4.21.75]
  119387718: proprotein convertase subtilisin/kexin type 5 [K01349; EC 3.4.21.75]
  Hrs (119399934): LOW QUALITY PROTEIN: hepatocyte growth factor-regulated tyrosine kinase substrate-like [K12182]
  TSG101 (119402460): tumor susceptibility gene 101 protein isoform X1 [K12183]
  Vps20 (119399290): charged multivesicular body protein 6-A [K12195]
  shrb (119378031): charged multivesicular body protein 4b [K12194]
  119378750: programmed cell death 6-interacting protein [K12200]
  ALiX (119394274): programmed cell death 6-interacting protein [K12200]
  119380968: vacuolar protein sorting-associated protein 4A [K12196]
  119383238: vacuolar protein sorting-associated protein 4A [K12196]
  119394342: vacuolar protein sorting-associated protein 4 [K12196]
  119394344: vacuolar protein sorting-associated protein 4 [K12196]
  119403007: vacuolar protein sorting-associated protein 4A [K12196]
  119403008: vacuolar protein sorting-associated protein 4A [K12196]
  119403009: vacuolar protein sorting-associated protein 4A [K12196]
  119403010: vacuolar protein sorting-associated protein 4A-like [K12196]
  119403011: vacuolar protein sorting-associated protein 4A [K12196]
  119403597: vacuolar protein sorting-associated protein 4B [K12196]
  119403598: vacuolar protein sorting-associated protein 4B-like [K12196]
  119403600: vacuolar protein sorting-associated protein 4A [K12196]
  119403601: vacuolar protein sorting-associated protein 4A [K12196]
  119403602: vacuolar protein sorting-associated protein 4A [K12196]
  119403603: vacuolar protein sorting-associated protein 4B [K12196]
